Organism: Oryza brachyantha
Source: MapMan bin assignment (PLAZA 5.0)

Subunit alpha (2):
OB03G20990, LOC102704364

Subunit beta (2):
- LOC102700145 (general transcription factor IIF subunit 2-like)
- OB01G41470

MapMan bin: RNA biosynthesis > RNA polymerase II-dependent transcription > transcription initiation > TFIIf basal transcription factor heterodimer
Identifier: 15.3.3.4
Parent bin: RNA biosynthesis > RNA polymerase II-dependent transcription > transcription initiation
Child terms with annotated genes: RNA biosynthesis > RNA polymerase II-dependent transcription > transcription initiation > TFIIf basal transcription factor heterodimer > subunit alpha (2); RNA biosynthesis > RNA polymerase II-dependent transcription > transcription initiation > TFIIf basal transcription factor heterodimer > subunit beta (2)
